Valine, leucine and isoleucine degradation in Mesomycoplasma dispar
Subsystem of KBase model GCF_000941075.1, a genome-scale metabolic model of Mesomycoplasma dispar. It holds 7 reactions.
The model file names no subsystems; reactions are grouped by the subsystem or pathway that their identifiers have in BiGG, VMH, KEGG or MetaCyc, so a group may be only a fragment of its pathway.

reaction | equation | compartment | EC | gene rule | PMID
L-leucine:NAD+ oxidoreductase(deaminating) | NADH + NH3 + H+ + 4MOP → H2O + NAD + L-Leucine | cytosol | 1.4.1.9 | - | -
acetyl-CoA:propanoyl-CoA 2-C-acetyltransferase | Acetyl-CoA + Propionyl-CoA → CoA + 2-Methylacetoacetyl-CoA | cytosol | 2.3.1.16, 2.3.1.9 | - | -
(2S,3S)-3-hydroxy-2-methylbutanoyl-CoA:NAD+ oxidoreductase | NADH + H+ + 2-Methylacetoacetyl-CoA → NAD + 2-methyl-3-hydroxy-butyryl-CoA | cytosol | 1.1.1.178, 1.1.1.35 | - | -
(2S,3S)-3-Hydroxy-2-methylbutanoyl-CoA hydro-liase | 2-methyl-3-hydroxy-butyryl-CoA → H2O + Tiglyl-CoA | cytosol | 4.2.1.17 | - | -
(S)-3-Hydroxy-3-methylglutaryl-CoA hydro-lyase (trans-3-methylglutaconyl-CoA-forming) | HMG-CoA → H2O + 3-Methylglutaconyl-CoA | cytosol | 4.2.1.18 | - | -
3-Methylcrotonoyl-CoA:carbon-dioxide ligase (ADP-forming) | ADP + Phosphate + H+ + 3-Methylglutaconyl-CoA → ATP + H2CO3 + Dimethylacryloyl-CoA | cytosol | 6.4.1.4 | - | -
L-Valine:NAD+ oxidoreductase(deaminating) | NADH + NH3 + H+ + 3-Methyl-2-oxobutanoate → H2O + NAD + L-Valine | cytosol | 1.4.1.-, 1.4.1.23, 1.4.1.9 | - | -